Butanoate metabolism - Vibrio syngnathi
KEGG pathway vsy00650
Organism: Vibrio syngnathi (Prokaryotes > Bacteria > other Gammaproteobacteria > Vibrio)
Genes are placed on KEGG's reference pathway by orthology. The organism may not use every step.
Class: Metabolism > Carbohydrate metabolism

## Reactions
- Succinate semialdehyde => Succinate. Succinate semialdehyde + NAD+ + H2O <=> Succinate + NADH + H+ (R00713, EC 1.2.1.16). Catalysed by succinate-semialdehyde dehydrogenase / glutarate-semialdehyde dehydrogenase: davD (K08M4_32430).
- Succinate semialdehyde => Succinate. Succinate semialdehyde + NADP+ + H2O <=> Succinate + NADPH + H+ (R00714, EC 1.2.1.16, 1.2.1.79). Catalysed by succinate-semialdehyde dehydrogenase / glutarate-semialdehyde dehydrogenase: davD.
- Acetoacetate => Acetoacetyl-CoA. ATP + Acetoacetate + CoA <=> AMP + Diphosphate + Acetoacetyl-CoA (R01357, EC 6.2.1.16). Catalysed by acetoacetyl-CoA synthetase: acs_2 (K08M4_43510).
- Succinate <=> Fumarate. Quinone + Succinate <=> Hydroquinone + Fumarate (R02164, EC 1.3.5.1). Catalysed by succinate dehydrogenase flavoprotein subunit: sdhA (K08M4_21260); succinate dehydrogenase iron-sulfur subunit: sdhB (K08M4_21250); succinate dehydrogenase cytochrome b subunit: sdhC (K08M4_21280); succinate dehydrogenase membrane anchor subunit: sdhD (K08M4_21270); succinate dehydrogenase flavoprotein subunit: frdA (K08M4_27310); succinate dehydrogenase iron-sulfur subunit: frdB (K08M4_27320); succinate dehydrogenase subunit C: frdC (K08M4_27330); succinate dehydrogenase subunit D: frdD (K08M4_27340).
- Pyruvate => Acetyl-CoA. Acetyl-CoA + Formate <=> CoA + Pyruvate (R00212, EC 2.3.1.54). Catalysed by formate C-acetyltransferase: K08M4_10510.
- Pyruvate => (S)-2-Acetolactate. (S)-2-Acetolactate + CO2 <=> 2 Pyruvate (R00226, EC 2.2.1.6). Catalysed by acetolactate synthase I/II/III large subunit: ilvI (K08M4_25780), ilvG (K08M4_29670); acetolactate synthase I/III small subunit: ilvH (K08M4_25770); acetolactate synthase II small subunit: ilvM (K08M4_29680).
- Butanal => Butanoyl-CoA. Butanal + CoA + NAD+ <=> Butanoyl-CoA + NADH + H+ (R01172, EC 1.2.1.10). Catalysed by acetaldehyde dehydrogenase / alcohol dehydrogenase: adhE (K08M4_09580).
- Crotonoyl-CoA => Butanoyl-CoA. Butanoyl-CoA + NAD+ <=> Crotonoyl-CoA + NADH + H+ (R01171, EC 1.3.1.44). Catalysed by enoyl-[acyl-carrier protein] reductase / trans-2-enoyl-CoA reductase (NAD+): K08M4_17380, K08M4_37190.
- Crotonoyl-CoA <=> (S)-3-Hydroxybutanoyl-CoA. (S)-3-Hydroxybutanoyl-CoA <=> Crotonoyl-CoA + H2O (R03026, EC 4.2.1.17). Catalysed by 3-hydroxyacyl-CoA dehydrogenase / enoyl-CoA hydratase / 3-hydroxybutyryl-CoA epimerase: fadJ (K08M4_08690); 3-hydroxyacyl-CoA dehydrogenase / enoyl-CoA hydratase / 3-hydroxybutyryl-CoA epimerase / enoyl-CoA isomerase: fadB (K08M4_00160).
- (S)-3-Hydroxybutanoyl-CoA <=> Acetoacetyl-CoA. (S)-3-Hydroxybutanoyl-CoA + NAD+ <=> Acetoacetyl-CoA + NADH + H+ (R01975, EC 1.1.1.35). Catalysed by 3-hydroxyacyl-CoA dehydrogenase / enoyl-CoA hydratase / 3-hydroxybutyryl-CoA epimerase: fadJ; 3-hydroxyacyl-CoA dehydrogenase / enoyl-CoA hydratase / 3-hydroxybutyryl-CoA epimerase / enoyl-CoA isomerase: fadB.
- (S)-3-Hydroxybutanoyl-CoA <=> (R)-3-Hydroxybutanoyl-CoA (R03276, EC 5.1.2.3). Catalysed by 3-hydroxyacyl-CoA dehydrogenase / enoyl-CoA hydratase / 3-hydroxybutyryl-CoA epimerase: fadJ; 3-hydroxyacyl-CoA dehydrogenase / enoyl-CoA hydratase / 3-hydroxybutyryl-CoA epimerase / enoyl-CoA isomerase: fadB.
- Glutaconyl-1-CoA => Crotonoyl-CoA. Glutaconyl-1-CoA <=> Crotonoyl-CoA + CO2 (R03028, EC 1.3.8.6, 7.2.4.5). Catalysed by carboxybiotin decarboxylase: gcdB (K08M4_05350).
